NAD(+) biosynthesis in Nocardioides iriomotensis

Class: Cofactor biosynthesis. Proteins placed by automatic annotation (unreviewed entries).

Sub-pathway: iminoaspartate from L-aspartate (oxidase route)
Step 1 of 1: L-aspartate oxidase (EC 1.4.3.16). Genes: ETU37_02925 (A0A4Q5JA20)
  L-aspartate + O2 = iminosuccinate + H2O2 [RHEA:25876]

Sub-pathway: nicotinate D-ribonucleotide from nicotinate
Step 1 of 1: nicotinate phosphoribosyltransferase (EC 6.3.4.21). Genes: ETU37_08510 (A0A4Q5J2Z7)
  5-phospho-alpha-D-ribose 1-diphosphate + nicotinate + ATP + H2O = nicotinate beta-D-ribonucleotide + ADP + phosphate + diphosphate [RHEA:36163]

Sub-pathway: quinolinate from L-kynurenine
Step 2 of 3: kynureninase (EC 3.7.1.3). Genes: kynU (ETU37_07030, A0A4Q5J2G4)
  L-kynurenine + H2O = anthranilate + L-alanine + H(+) [RHEA:16813]
  3-hydroxy-L-kynurenine + H2O = 3-hydroxyanthranilate + L-alanine + H(+) [RHEA:25143]

Sub-pathway: quinolinate from iminoaspartate
Step 1 of 1: quinolinate synthase (EC 2.5.1.72). Genes: nadA (ETU37_21335, A0A4Q5IUW6)
  iminosuccinate + dihydroxyacetone phosphate = quinolinate + phosphate + 2 H2O + H(+) [RHEA:25888]

Sub-pathway: nicotinate D-ribonucleotide from quinolinate
Step 1 of 1: nicotinate-nucleotide diphosphorylase (carboxylating) (EC 2.4.2.19). Genes: ETU37_02920 (A0A4Q5J994)
  nicotinate beta-D-ribonucleotide + CO2 + diphosphate = quinolinate + 5-phospho-alpha-D-ribose 1-diphosphate + 2 H(+) [RHEA:12733]

Sub-pathway: deamido-NAD(+) from nicotinate D-ribonucleotide
Step 1 of 1: nicotinate-nucleotide adenylyltransferase (EC 2.7.7.18). Genes: nadD (ETU37_09335, A0A4V1Z1Y1)
  nicotinate beta-D-ribonucleotide + ATP + H(+) = deamido-NAD(+) + diphosphate [RHEA:22860]

Sub-pathway: NAD(+) from deamido-NAD(+) (L-Gln route)
Step 1 of 1: NAD(+) synthase (glutamine-hydrolyzing) (EC 6.3.5.1). Genes: nadE (ETU37_20865, A0A4Q5IUC2)
  deamido-NAD(+) + L-glutamine + ATP + H2O = L-glutamate + AMP + diphosphate + NAD(+) + H(+) [RHEA:24384]
